Organism: Glycine max
Source: MapMan bin assignment (PLAZA 5.0)

Genes assigned to this bin (3):
- LOC100786464 (enoyl-CoA delta isomerase 1, peroxisomal)
- LOC100797754 (enoyl-CoA delta isomerase 2, peroxisomal)
- LOC100819162 (enoyl-CoA delta isomerase 2, peroxisomal)

MapMan bin: Lipid metabolism > lipid degradation > fatty acid degradation > auxiliary degradation activities > dodecenoyl-CoA isomerase
Identifier: 5.7.3.5.1
Parent bin: Lipid metabolism > lipid degradation > fatty acid degradation > auxiliary degradation activities
